Organism: Schrenkiella parvula
Source: MapMan bin assignment (PLAZA 5.0)

Genes assigned to this bin (2):
- Sp3g32770
- Sp7g27600

MapMan bin: RNA biosynthesis > RNA polymerase II-dependent transcription > transcription co-activation > SAGA complex > HAT histone acetyltransferase module > component ADA3
Identifier: 15.3.4.3.1.3
Parent bin: RNA biosynthesis > RNA polymerase II-dependent transcription > transcription co-activation > SAGA complex > HAT histone acetyltransferase module
